Organism: Brachybacterium ginsengisoli. Proteins placed by automatic annotation (unreviewed entries).

Sub-pathway: L-leucine from 3-methyl-2-oxobutanoate
Step 1 of 4: 2-isopropylmalate synthase (EC 2.3.3.13). Genes: leuA (CFK41_08200, A0A291GWZ3)
  3-methyl-2-oxobutanoate + acetyl-CoA + H2O = (2S)-2-isopropylmalate + CoA + H(+) [RHEA:21524]
Step 2 of 4: 3-isopropylmalate dehydratase (EC 4.2.1.33). Genes: leuD (CFK41_07360, A0A291GWL5), leuC (CFK41_07355, A0A291GWQ0)
  (2R,3S)-3-isopropylmalate = (2S)-2-isopropylmalate [RHEA:32287]
Step 3 of 4: 3-isopropylmalate dehydrogenase (EC 1.1.1.85). Genes: leuB (CFK41_07255, A0A291GWI5)
  (2R,3S)-3-isopropylmalate + NAD(+) = 4-methyl-2-oxopentanoate + CO2 + NADH [RHEA:32271]
Step 4 of 4: branched-chain-amino-acid transaminase (EC 2.6.1.42). Genes: CFK41_07260 (A0A291GWS0)
  L-leucine + 2-oxoglutarate = 4-methyl-2-oxopentanoate + L-glutamate [RHEA:18321]
  L-isoleucine + 2-oxoglutarate = (S)-3-methyl-2-oxopentanoate + L-glutamate [RHEA:24801]
  L-valine + 2-oxoglutarate = 3-methyl-2-oxobutanoate + L-glutamate [RHEA:24813]

Pathway: L-leucine biosynthesis (amino-acid biosynthesis) in Brachybacterium ginsengisoli.
